A KEGG organism pathway
Organism: Companilactobacillus farciminis (Prokaryotes > Bacteria > Bacilli > Companilactobacillus)
Projected from a reference pathway through KEGG orthologs, so not all of it need apply to this organism.

Reactions:
Acetyl-CoA => Acetoacetyl-CoA. 2 Acetyl-CoA <=> CoA + Acetoacetyl-CoA (R00238, EC 2.3.1.9). Catalysed by acetyl-CoA C-acetyltransferase: LF20184_03140.
(R)-3-Hydroxybutanoyl-CoA => Crotonoyl-CoA. (R)-3-Hydroxybutanoyl-CoA <=> Crotonoyl-CoA + H2O (R03027, EC 4.2.1.55). Catalysed by 3-hydroxybutyryl-CoA dehydratase: LF20184_11990.
2-Phosphoglycolate => Glycolate. 2-Phosphoglycolate + H2O <=> Glycolate + Orthophosphate (R01334, EC 3.1.3.18). Catalysed by phosphoglycolate phosphatase: LF20184_10760, LF20184_11115.
Glycine => L-Serine. 5,10-Methylenetetrahydrofolate + Glycine + H2O <=> Tetrahydrofolate + L-Serine (R00945, EC 2.1.2.1). Catalysed by glycine hydroxymethyltransferase: glyA (LF20184_08200).
Glycine => Ammonia. Glycine + Tetrahydrofolate + NAD+ <=> 5,10-Methylenetetrahydrofolate + Ammonia + CO2 + NADH + H+ (R01221, EC 1.4.1.27). Catalysed by dihydrolipoyl dehydrogenase: LF20184_07740.
Oxalate => Oxalyl-CoA. ATP + Oxalate + CoA <=> AMP + Diphosphate + Oxalyl-CoA (R01558, EC 6.2.1.8). Catalysed by oxalate---CoA ligase: LF20184_01635.
L-Glutamate => L-Glutamine. ATP + L-Glutamate + Ammonia <=> ADP + Orthophosphate + L-Glutamine (R00253, EC 6.3.1.2). Catalysed by glutamine synthetase: LF20184_04540.
D-Glycerate => 2-Phospho-D-glycerate. D-Glycerate + ATP <=> 2-Phospho-D-glycerate + ADP (R08572, EC 2.7.1.165). Catalysed by glycerate 2-kinase: LF20184_01840, LF20184_07320.

Compounds on the reference map, across all species:
Oxygen; CO2; Ammonia; Pyruvate; Acetyl-CoA; L-Glutamate; 2-Oxoglutarate; Hydrogen peroxide; Acetate; Oxaloacetate; Glycine; Succinate; Glyoxylate; Formate; L-Glutamine; L-Serine; Succinyl-CoA; Propanoyl-CoA; Glycerone phosphate; Butanoyl-CoA; (S)-Malate; Citrate; Glycolate; Hydroxypyruvate; 3-Phospho-D-glycerate; Oxalate; D-Glycerate; Glycolaldehyde; Isocitrate; Oxalyl-CoA; Acetoacetyl-CoA; cis-Aconitate; meso-Tartaric acid; 2-Phospho-D-glycerate; (S)-Methylmalonyl-CoA; Formyl-CoA; Crotonoyl-CoA; Pentanoyl-CoA; (R,R)-Tartaric acid; Dihydroxyfumarate; 2-Phosphoglycolate; 4-Hydroxy-2-oxoglutarate; 2-Hydroxy-3-oxopropanoate; D-Ribulose 1,5-bisphosphate; (R)-Methylmalonyl-CoA; Ethylene glycol; Mesaconate; 3-Ethylmalate; 3-Oxalomalate; 3-Propylmalate; Formyl phosphate; 2-Hydroxy-3-oxoadipate; 2-Hydroxy-3-oxosuccinate; trans-2,3-Epoxysuccinate; (R)-3-Hydroxybutanoyl-CoA; L-threo-3-Methylaspartate; L-Malyl-CoA; L-erythro-3-Methylmalyl-CoA; 2-Methylfumaryl-CoA; N-Formylderivatives; (2S)-Ethylmalonyl-CoA; (2S)-Methylsuccinyl-CoA; (2R)-Ethylmalonyl-CoA; D-Ribulose 1-phosphate

Name of this pathway: Glyoxylate and dicarboxylate metabolism - Companilactobacillus farciminis
KEGG pathway lfm00630
Class: Metabolism > Carbohydrate metabolism

Related pathways:
Glycolysis / Gluconeogenesis; Citrate cycle (TCA cycle); Pentose phosphate pathway; Fatty acid degradation; Purine metabolism; Alanine, aspartate and glutamate metabolism; Glycine, serine and threonine metabolism; Pyruvate metabolism; Carbon fixation by Calvin cycle; Vitamin B6 metabolism; Nitrogen metabolism
